Organism: Pisum sativum
Source: MapMan bin assignment (PLAZA 5.0)

Genes assigned to this bin (1):
- Psat1g099120

MapMan bin: Carbohydrate metabolism > gluconeogenesis > cytosolic fructose-1,6-bisphosphatase
Identifier: 3.10.3
Parent bin: Carbohydrate metabolism > gluconeogenesis
